# Methane metabolism - Pseudosulfitobacter sp. DSM 107133
KEGG pathway psdm00680
Organism: Pseudosulfitobacter sp. DSM 107133
Projected from a reference pathway through KEGG orthologs, so not all of it need apply to this organism.
Only part of this genome's gene assignments is listed here.
Class: Metabolism > Energy metabolism

Reactions
- L-Malyl-CoA => Glyoxylate. L-Malyl-CoA <=> Acetyl-CoA + Glyoxylate (R00473, EC 4.1.3.24). Catalysed by malyl-CoA/(S)-citramalyl-CoA lyase: mcl1 (DSM107133_00651).
- Acetate <=> Acetyl-CoA. ATP + Acetate + CoA <=> AMP + Diphosphate + Acetyl-CoA (R00235, EC 6.2.1.1). Catalysed by acetyl-CoA synthetase: acsA_1 (DSM107133_01452), acsA_3 (DSM107133_02382).
- S-(Hydroxymethyl)glutathione => S-Formylglutathione. S-(Hydroxymethyl)glutathione + NAD+ <=> S-Formylglutathione + NADH + H+ (R06983, EC 1.1.1.284). Catalysed by S-(hydroxymethyl)glutathione dehydrogenase / alcohol dehydrogenase: flhA_1 (DSM107133_00969).
